# Steroid biosynthesis - Mycobacterium novum
KEGG pathway mnm00100
Organism: Mycobacterium novum (Prokaryotes > Bacteria > Actinomycetota > Mycobacterium)
The steps and any description are KEGG's general ones. This genome's genes are matched to them by orthology.
Only part of this genome's gene assignments is listed here.
Class: Metabolism > Lipid metabolism

## Reactions
  Obtusifoliol => 4alpha-Methyl-5alpha-ergosta-8,14,24(28)-trien-3beta-ol. Obtusifoliol + 3 [Reduced NADPH---hemoprotein reductase] + 3 Oxygen <=> 4alpha-Methyl-5alpha-ergosta-8,14,24(28)-trien-3beta-ol + Formate + 3 [Oxidized NADPH---hemoprotein reductase] + 4 H2O (R05731, EC 1.14.14.154). Catalysed by sterol 14alpha-demethylase: MNVM_24760.
  Lanosterol => 4,4-Dimethyl-5alpha-cholesta-8,14,24-trien-3beta-ol. Lanosterol + 3 [Reduced NADPH---hemoprotein reductase] + 3 Oxygen <=> 4,4-Dimethyl-5alpha-cholesta-8,14,24-trien-3beta-ol + Formate + 3 [Oxidized NADPH---hemoprotein reductase] + 4 H2O (R05640, EC 1.14.14.154). Catalysed by sterol 14alpha-demethylase: MNVM_24760.
  Lanosterol => 4,4-Dimethyl-5alpha-cholesta-8,14,24-trien-3beta-ol. Lanosterol + 6 Reduced ferredoxin + 6 H+ + 3 Oxygen <=> 4,4-Dimethyl-5alpha-cholesta-8,14,24-trien-3beta-ol + Formate + 6 Oxidized ferredoxin + 4 H2O (R12323, EC 1.14.15.36). Catalysed by sterol 14alpha-demethylase: MNVM_24760.
